# F1LTW9
Organism: Rattus norvegicus (translated from human by orthology)
Evidence: text mining, prediction, high-throughput screens or automatic expansion of pathway diagrams; not curated as such by hand
Identifier: F1LTW9

Text-mined or predicted regulation:
Egr1 regulates transcription of F1LTW9 [PAZAR, DoRothEA confidence D; PMID 20690147]
Transcription factors without a cited paper, each regulates transcription of F1LTW9: A0A8I5ZMQ8, Esr1, Foxa1, Gata3, Hnf4a, Tfap2c, Zfp263 [PAZAR, DoRothEA confidence D]; Clock [ReMap, DoRothEA confidence D]